# Circadian rhythm - fly - Boleophthalmus pectinirostris (great blue-spotted mudskipper)
KEGG pathway bpec04711
Organism: Boleophthalmus pectinirostris (great blue-spotted mudskipper) (Eukaryotes > Animals > Fishes > other Teleostei)
The steps and any description are KEGG's general ones. This genome's genes are matched to them by orthology.
Class: Organismal Systems > Environmental adaptation

Interactions and regulation (reference wiring, genes placed by orthology)
  csnk1e/110162221 [CSNK1E] changes state to csnk1e/110162221 [CSNK1E].
  csnk1e/110162221 [CSNK1E] changes state to csnk1e/110162221 [CSNK1E].
  csnk1e/110162221 [CSNK1E] inhibits clocka/110172558 [CLOCK].

Genes
  clocka (110154690): circadian locomoter output cycles protein kaput [K02223; EC 2.3.1.48]
  110172558: circadian locomoter output cycles protein kaput-like isoform X1 [K02223; EC 2.3.1.48]
  gsk3ba (110166530): glycogen synthase kinase-3 beta isoform X1 [K03083; EC 2.7.11.26]
  csnk1e (110159552): casein kinase I-like [K08960; EC 2.7.11.1]
  110162221: casein kinase I isoform X1 [K08960; EC 2.7.11.1]
  atxn2 (110167046): ataxin-2 [K23625]
  atxn2l (110171018): ataxin-2 [K23625]
  lsm12b (110154326): protein LSM12 [K23643]
